Fatty acid biosynthesis in Candidatus Desulforudis audaxviator MP104C
Subsystem of KBase model GCF_000018425.1, a genome-scale metabolic model of Candidatus Desulforudis audaxviator MP104C. It holds 18 reactions and 6 genes.
The model file names no subsystems; reactions are grouped by the subsystem or pathway that their identifiers have in BiGG, VMH, KEGG or MetaCyc, so a group may be only a fragment of its pathway.

1. biotin-carboxyl-carrier-protein:carbon-dioxide ligase (ADP-forming), EC 6.3.4.14
   ATP + H2CO3 + Holo-[carboxylase] <-> ADP + Phosphate + H+ + Carboxybiotin-carboxyl-carrier protein  (cytosol)
   Genes: DAUD_RS00665

2. [Acyl-carrier-protein] acetyltransferase
   CoA + H+ + hexadecanoyl-acp <-> Palmitoyl-CoA + ACP  (cytosol)
   Genes: DAUD_RS03245

3. Malonyl-CoA:[acyl-carrier-protein] S-malonyltransferase, EC 2.3.1.39, 2.3.1.85, 2.3.1.86
   H+ + Malonyl-CoA + ACP <-> CoA + Malonyl-acyl-carrierprotein-  (cytosol)
   Genes: DAUD_RS03245

4. butyryl-[acyl-carrier protein]:malonyl-[acyl-carrier-protein] C-acyltransferase (decarboxylating), EC 2.3.1.179, 2.3.1.180, 2.3.1.41
   Butyryl-ACP + Malonyl-acyl-carrierprotein- -> CO2 + 3-Oxohexanoyl-[acp] + ACP  (cytosol)
   Genes: DAUD_RS03410 and DAUD_RS03235 and DAUD_RS03260

5. (3R)-3-Hydroxyhexanoyl-[acyl-carrier-protein]:NADP+ oxidoreductase, EC 1.1.1.100, 2.3.1.85, 2.3.1.86
   NADP + D-3-Hydroxyhexanoyl-[acp] <-> NADPH + 3-Oxohexanoyl-[acp]  (cytosol)
   Genes: DAUD_RS03250

6. acetyl-CoA:[acyl-carrier-protein] S-acetyltransferase, EC 2.3.1.179, 2.3.1.180, 2.3.1.38
   Acetyl-CoA + ACP <-> CoA + Acetyl-ACP  (cytosol)
   Genes: DAUD_RS03410 and DAUD_RS03235 and DAUD_RS03260

7. Acyl-[acyl-carrier-protein]:malonyl-[acyl-carrier-protein] C-acyltransferase (decarboxylating), EC 2.3.1.179, 2.3.1.180, 2.3.1.41
   Malonyl-acyl-carrierprotein- + Acetyl-ACP -> CO2 + Acetoacetyl-ACP + ACP  (cytosol)
   Genes: DAUD_RS03235 and DAUD_RS03410 and DAUD_RS03260

8. (3R)-3-Hydroxybutanoyl-[acyl-carrier protein]:NADP+ oxidoreductase, EC 1.1.1.100, 2.3.1.85, 2.3.1.86
   NADP + (R)-3-Hydroxybutanoyl-[acyl-carrier protein] <-> NADPH + Acetoacetyl-ACP  (cytosol)
   Genes: DAUD_RS03250

9. hexanoyl-[acyl-carrier protein]:malonyl-[acyl-carrier-protein] C-acyltransferase (decarboxylating), EC 2.3.1.179, 2.3.1.180, 2.3.1.41
   H+ + Hexanoyl-ACP + Malonyl-acyl-carrierprotein- -> CO2 + 3-oxooctanoyl-acp + ACP  (cytosol)
   Genes: DAUD_RS03235 and DAUD_RS03410 and DAUD_RS03260

10. (3R)-3-Hydroxyoctanoyl-[acyl-carrier-protein]:NADP+ oxidoreductase, EC 1.1.1.100, 2.3.1.85, 2.3.1.86
   NADP + (R)-3-Hydroxyoctanoyl-[acyl-carrier protein] <-> NADPH + H+ + 3-oxooctanoyl-acp  (cytosol)
   Genes: DAUD_RS03250

11. Decanoyl-[acyl-carrier protein]:malonyl-[acyl-carrier-protein] C-acyltransferase (decarboxylating), EC 2.3.1.179, 2.3.1.180, 2.3.1.41
   Decanoyl-ACP + Malonyl-acyl-carrierprotein- -> CO2 + 3-oxododecanoyl-acp + ACP  (cytosol)
   Genes: DAUD_RS03235 and DAUD_RS03410 and DAUD_RS03260

12. (3R)-3-Hydroxydodecanoyl-[acyl-carrier-protein]:NADP+ oxidoreductase, EC 1.1.1.100, 2.3.1.85, 2.3.1.86
   NADP + D-3-Hydroxydodecanoyl-[acp] <-> NADPH + 3-oxododecanoyl-acp  (cytosol)
   Genes: DAUD_RS03250

13. dodecanoyl-[acyl-carrier-protein]:malonyl-[acyl-carrier-protein] C-acyltransferase (decarboxylating), EC 2.3.1.179, 2.3.1.180, 2.3.1.41
   Dodecanoyl-ACP + Malonyl-acyl-carrierprotein- -> CO2 + 3-oxotetradecanoyl-acp + ACP  (cytosol)
   Genes: DAUD_RS03410 and DAUD_RS03235 and DAUD_RS03260

14. (3R)-3-Hydroxytetradecanoyl-[acyl-carrier-protein]:NADP+ oxidoreductase, EC 1.1.1.100, 2.3.1.85, 2.3.1.86
   NADP + HMA <-> NADPH + 3-oxotetradecanoyl-acp  (cytosol)
   Genes: DAUD_RS03250

15. Tetradecanoyl-[acyl-carrier protein]:malonyl-[acyl-carrier-protein] C-acyltransferase (decarboxylating), EC 2.3.1.179, 2.3.1.180, 2.3.1.41
   Myristoyl-ACP + Malonyl-acyl-carrierprotein- -> CO2 + 3-oxohexadecanoyl-acp + ACP  (cytosol)
   Genes: DAUD_RS03235 and DAUD_RS03410 and DAUD_RS03260

16. (3R)-3-Hydroxypalmitoyl-[acyl-carrier-protein]:NADP+ oxidoreductase, EC 1.1.1.100, 2.3.1.85, 2.3.1.86
   NADP + R-3-hydroxypalmitoyl-acyl-carrierprotein- <-> NADPH + 3-oxohexadecanoyl-acp  (cytosol)
   Genes: DAUD_RS03250

17. Octanoyl-[acyl-carrier protein]:malonyl-[acyl-carrier-protein] C-acyltransferase (decarboxylating), EC 2.3.1.179, 2.3.1.180, 2.3.1.41
   Octanoyl-ACP + Malonyl-acyl-carrierprotein- -> CO2 + 3-oxodecanoyl-acp + ACP  (cytosol)
   Genes: DAUD_RS03410 and DAUD_RS03235 and DAUD_RS03260

18. (3R)-3-Hydroxydecanoyl-[acyl-carrier-protein]:NADP+ oxidoreductase, EC 1.1.1.100, 2.3.1.85, 2.3.1.86
   NADP + (R)-3-Hydroxydecanoyl-[acyl-carrier protein] <-> NADPH + H+ + 3-oxodecanoyl-acp  (cytosol)
   Genes: DAUD_RS03250

Genes: DAUD_RS03410, DAUD_RS03235, DAUD_RS03260, DAUD_RS00665, DAUD_RS03245, DAUD_RS03250